ABC transporters - Tenacibaculum finnmarkense
KEGG pathway tfi02010
Organism: Tenacibaculum finnmarkense (Prokaryotes > Bacteria > Bacteroidota > Tenacibaculum)
The steps and any description are KEGG's general ones. This genome's genes are matched to them by orthology.
Only part of this genome's gene assignments is listed here.
Class: Environmental Information Processing > Membrane transport

Interactions and regulation (reference wiring, genes placed by orthology)
Fe3+ is linked to PJJ26_06860 [afuA] (relation type not given).
Lipopolysaccharide is linked to lptB (relation type not given).
Phospholipid is linked to PJJ26_10570 [mlaF] (relation type not given).
Zinc cation/Manganese/Fe2+ is linked to PJJ26_01830 [troC] (relation type not given).

Genes
PJJ26_06860: Fe(3+) ABC transporter substrate-binding protein [K02012]
PJJ26_10570: ATP-binding cassette domain-containing protein [K02065]
lptB (PJJ26_05285): lipopolysaccharide export system ATP-binding protein [K06861; EC 7.5.2.5]
PJJ26_10530: ATP-binding cassette domain-containing protein [K09812]
PJJ26_01830: metal ABC transporter permease [K11708]
